Pathway: Adherens junction - Agelaius tricolor (tricolored blackbird)
KEGG pathway atrc04520
Organism: Agelaius tricolor (tricolored blackbird) (Eukaryotes > Animals > Birds > Passeriformes)
The steps and any description are KEGG's general ones. This genome's genes are matched to them by orthology.
Only part of this genome's gene assignments is listed here.
Class: Cellular Processes > Cellular community - eukaryotes

Interactions and regulation (reference wiring, genes placed by orthology):
Key: -> activation, -| inhibition, => induced expression, =| repressed expression, --- binding, -+- dissociation, ..> indirect effect, -/- lost interaction, ... state change.
NECTIN1/NECTIN3/NECTIN4 --- NECTIN1/NECTIN3/NECTIN4
NECTIN1/NECTIN3/NECTIN4 -> PARD3
NECTIN1/NECTIN3/NECTIN4 ..> SRC
SRC -> FARP2 (phosphorylation)
SRC ..> RAC1/RAC2/RAC3
FARP2 -> CDC42
CDC42 -> WASL; WAS; IQGAP1
CDC42 ..> RAC1/RAC2/RAC3
WASL -> ACTB/ACTG1/139596998 [ACTB_G1]
ACTB/ACTG1/139596998 [ACTB_G1] --- ACTN4/ACTN1; VCL; CTNNA3/CTNNA1/CTNNA2
ACTN4/ACTN1 --- LMO7; SSX2IP
LMO7 --- AFDN
AFDN --- NECTIN1/NECTIN3/NECTIN4
AFDN -> ACTB/ACTG1/139596998 [ACTB_G1]
SSX2IP --- AFDN
CTNNA3/CTNNA1/CTNNA2 --- ACTN4/ACTN1; VCL; CTNNB1
VCL --- SORBS1
SORBS1 --- AFDN
WAS -> ACTB/ACTG1/139596998 [ACTB_G1]
IQGAP1 -> ACTB/ACTG1/139596998 [ACTB_G1]
RAC1/RAC2/RAC3 -> IQGAP1; the complex of WASF2 group (WASF2, WASF1, WASF3, 139597414 [WASF3]) + BAIAP2
the complex of WASF2 group + BAIAP2 -> ACTB/ACTG1/139596998 [ACTB_G1]
CTNND1 -> RAC1 group (RAC1, CDC42, RAC2, RAC3)
RAC1 group -| IQGAP1
PTPRM -> CTNNB1; CTNND1 (dephosphorylation)
139596156 [CDH1] --- 139596156 [CDH1]; CTNNB1
CSNK2A2/CSNK2A1/CSNK2B -> CTNNB1 (phosphorylation)
RHOA -> ACTB/ACTG1/139596998 [ACTB_G1]
139588281 [PTPRB] -> CTNNB1 (dephosphorylation)
PTPRF -> CTNNB1 (dephosphorylation)
PTPN1 -> CTNNB1 (dephosphorylation)
PTPN6 -> CTNND1 (dephosphorylation)
139590311 [PTPRJ] -> CTNND1 (dephosphorylation)
CTNND1 -| RHOA
TCF7/TCF7L2/LEF1 --- CTNNB1
IGF1R -| CTNNB1 (phosphorylation)
CTNNB1 -> CTNNB1
139596156 [CDH1] -+- 139596156 [CDH1]; CTNNB1
IQGAP1 -| CTNNB1
SRC -| CTNNB1 (phosphorylation)
YES1 -| CTNND1 (phosphorylation)
YES1 -> FYN/FGR; FER (phosphorylation)
FER -| CTNNB1; CTNND1 (phosphorylation)
FYN/FGR -| CTNNB1; CTNND1 (phosphorylation)
CTNNA3/CTNNA1/CTNNA2 -+- CTNNB1; ACTB/ACTG1/139596998 [ACTB_G1]
CTNNA3/CTNNA1/CTNNA2 --- AFDN
ACTB/ACTG1/139596998 [ACTB_G1] --- AFDN
CDH5 --- CDH5
CDH5 --- CTNNB1
CTNNB1 --- CCM2
CCM2 --- PDCD10; SMURF1/SMURF2
SMURF1/SMURF2 -| RHOA (ubiquitination)
RHOA -> ROCK1/ROCK2
ROCK1/ROCK2 -> MYL2 group (MYL2, MYL9, MYL10, MYL11, 139585202 [MYL12], 139585210 [MYL12]) (phosphorylation)
MET -| CTNND1; CTNNB1 (phosphorylation)
EGFR/ERBB2 -| CTNND1; CTNNB1 (phosphorylation)
EGFR/ERBB2 ..> MAPK1
MAPK1 ..> SNAI2
FGFR1 ..> SNAI1
TGFBR2/TGFBR1/139593874 [TGFBR2] ..> SNAI1; SMAD3
139593868 [HEG] --- KRIT1
KRIT1 --- CCM2; RAP1A/RAP1B
RAP1A/RAP1B --- RADIL
ARHGAP29 -| RHOA
MAP3K7 -> NLK (phosphorylation)

Genes:
CTNNB1 (139591214): catenin beta 1 [K02105]
TCF7 (139597662): transcription factor 7 [K02620]
CSNK2A2 (139596418): casein kinase II subunit alpha [K03097; EC 2.7.11.1]
CSNK2A1 (139599642): casein kinase II subunit alpha [K03097; EC 2.7.11.1]
CSNK2B (139586852): casein kinase II subunit beta [K03115]
PARD3 (139590852): partitioning defective protein 3 [K04237]
RAP1A (139601162): Ras-related protein Rap-1A [K04353]
EGFR (139591276): epidermal growth factor receptor isoform X1 [K04361; EC 2.7.10.1]
FGFR1 (139603848): fibroblast growth factor receptor 1 isoform X1 [K04362; EC 2.7.10.1]
MAPK1 (139598700): mitogen-activated protein kinase 1 [K04371; EC 2.7.11.24]
TGFBR2 (139591144): TGF-beta receptor type-2 [K04388; EC 2.7.11.30]
139593874: TGF-beta receptor type-2 [K04388; EC 2.7.11.30]
RAC1 (139598109): ras-related C3 botulinum toxin substrate 1 [K04392]
CDC42 (139600787): cell division control protein 42 homolog isoform X1 [K04393]
MAP3K7 (139598943): mitogen-activated protein kinase kinase kinase 7 isoform X1 [K04427; EC 2.7.11.25]
NLK (139600196): nemo like kinase [K04468; EC 2.7.11.24]
TCF7L2 (139599079): transcription factor 7-like 2 [K04491]
LEF1 (139592221): lymphoid enhancer-binding factor 1 [K04492]
EP300 (139588059): E1A/CREB-binding protein [K04498; EC 2.3.1.48]
CREBBP (139598260): E1A/CREB-binding protein [K04498; EC 2.3.1.48]
RHOA (139595936): transforming protein RhoA [K04513]
ROCK1 (139585380): rho-associated protein kinase 1 [K04514; EC 2.7.11.39]
INSR (139602413): insulin receptor [K04527; EC 2.7.10.1]
TGFBR1 (139601401): TGF-beta receptor type-1 [K04674; EC 2.7.11.30]
SMURF1 (139598028): E3 ubiquitin ligase SMURF1/2 [K04678; EC 2.3.2.26]
SMURF2 (139601861): E3 ubiquitin ligase SMURF1/2 [K04678; EC 2.3.2.26]
ERBB2 (139601495): receptor tyrosine-protein kinase erbB-2 [K05083; EC 2.7.10.1]
IGF1R (139596755): insulin-like growth factor 1 receptor [K05087; EC 2.7.10.1]
MET (139588392): proto-oncogene tyrosine-protein kinase Met [K05099; EC 2.7.10.1]
BAIAP2 (139602004): BAR/IMD domain-containing adapter protein 2 isoform X1 [K05627]
139596156: cadherin 1, type 1, E-cadherin [K05689]
CTNND1 (139590463): catenin (cadherin-associated protein), delta 1 [K05690]
CTNNA3 (139595335): catenin alpha [K05691]
CTNNA1 (139597552): catenin alpha [K05691]
CTNNA2 (139599736): catenin alpha [K05691]
139596998: actin beta/gamma 1 [K05692]
ACTB (139598034): actin, cytoplasmic 1 [K05692]
ACTG1 (139601917): actin, cytoplasmic 2 [K05692]
PTPRM (139584965): receptor-type tyrosine-protein phosphatase mu [K05693; EC 3.1.3.48]
139588281: receptor-type tyrosine-protein phosphatase beta [K05694; EC 3.1.3.48]
PTPRF (139594421): receptor-type tyrosine-protein phosphatase F [K05695; EC 3.1.3.48]
PTPN1 (139599549): tyrosine-protein phosphatase non-receptor type 1 [K05696; EC 3.1.3.48]
PTPN6 (139592827): tyrosine-protein phosphatase non-receptor type 6 [K05697; EC 3.1.3.48]
139590311: receptor-type tyrosine-protein phosphatase eta [K05698; EC 3.1.3.48]
ACTN4 (139585834): alpha-actinin-4 isoform X1 [K05699]
ACTN1 (139590062): alpha-actinin-1 isoform X1 [K05699]
VCL (139595537): vinculin isoform X1 [K05700]
AFDN (139591796): afadin [K05702]
FYN (139595310): tyrosine-protein kinase Fyn [K05703; EC 2.7.10.2]
FGR (139602907): tyrosine-protein kinase Fyn [K05703; EC 2.7.10.2]
SRC (139599640): proto-oncogene tyrosine-protein kinase Src isoform X1 [K05704; EC 2.7.10.2]
YES1 (139585303): tyrosine-protein kinase Yes [K05705; EC 2.7.10.2]
SNAI2 (139586073): snail 2 [K05706]
SNAI1 (139599419): snail 1 [K05707]
WAS (139587139): (RefSeq) LOW QUALITY PROTEIN: actin nucleation-promoting factor WAS [K05747]
WASF2 (139602838): LOW QUALITY PROTEIN: actin-binding protein WASF2 [K05748]
WASF1 (139595450): actin-binding protein WASF1 isoform X1 [K05753]
NECTIN1 (139600862): poliovirus receptor-related protein 1 [K06081]
FARP2 (139594782): FERM, RhoGEF and pleckstrin domain protein 2 [K06082]
WASF3 (139593277): WAS protein family, member 3 [K06083]
139597414: WAS protein family, member 3 [K06083]
LMO7 (139591866): F-box protein 20 [K06084]
SSX2IP (139594375): synovial sarcoma, X breakpoint 2 interacting protein [K06085]
SORBS1 (139595554): sorbin and SH3 domain containing protein 1 [K06086]
CDH5 (139596162): cadherin 5, type 2, VE-cadherin [K06533]
NECTIN3 (139592976): poliovirus receptor-related protein 3 [K06592]
NECTIN4 (139586989): poliovirus receptor-related 4 [K06593]
RAP1B (139588297): Ras-related protein Rap-1B [K07836]
RAC2 (139587989): ras-related C3 botulinum toxin substrate 2 [K07860]
RAC3 (139602018): ras-related C3 botulinum toxin substrate 3 isoform X1 [K07861]
FER (139600486): tyrosine-protein kinase Fer [K08889; EC 2.7.10.2]
MYL2 (139598467): LOW QUALITY PROTEIN: myosin regulatory light chain 2, ventricular/cardiac muscle isoform [K10351]
MYL9 (139604317): myosin regulatory light polypeptide 9 [K12755]
MYL10 (139599937): myosin regulatory light chain 10 [K12756]
139585202: myosin regulatory light chain 12 [K12757]
139585210: myosin regulatory light chain 12 [K12757]
MYL11 (139586426): myosin regulatory light chain 11 [K12758]
IQGAP1 (139596634): ras GTPase-activating-like protein IQGAP1 [K16848]
ROCK2 (139596443): rho-associated protein kinase 2 isoform X1 [K17388; EC 2.7.11.39]
KRIT1 (139590965): Krev interaction trapped protein 1 [K17705]
PDCD10 (139595135): programmed cell death protein 10 [K18269]
ARHGAP29 (139594315): Rho GTPase-activating protein 29 [K20644]
SMAD3 (139596704): mothers against decapentaplegic homolog 3 [K23605]
WASL (139588424): actin nucleation-promoting factor WASL [K23612]
139593868: protein HEG [K24472]
CCM2 (139605058): cerebral cavernous malformations 2 [K26416]
RADIL (139598036): Ras-associating and dilute domain-containing protein [K26418]
